Cutibacterium acnes W81

Carbohydrate-active enzymes of this genome, by CAZy family (locus or protein name [GenBank protein]).
Taxonomy ID: 1747
Lineage: cellular organisms; Bacteria; Bacillati; Actinomycetota; Actinomycetes; Propionibacteriales; Propionibacteriaceae; Cutibacterium
Glycoside Hydrolases (GH) in 43 proteins; GlycosylTransferases (GT) in 22 proteins; Polysaccharide Lyases (PL) in 1 proteins; Carbohydrate Esterases (CE) in 4 proteins; Carbohydrate-Binding Modules (CBM) in 3 proteins

GH2 (3): QQA42_05370 [WIF43466.1]; QQA42_12245 (UidA) [WIF42603.1]; QQA42_08960 [WIF42069.1]
GH3 (2): QQA42_08660 [WIF43822.1]; QQA42_11305 [WIF43884.1]
GH4 (1): QQA42_00305 [WIF42668.1]
GH5 (3): QQA42_03410 [WIF43679.1]; QQA42_10980 [WIF42402.1]; QQA42_07690 [WIF41875.1]
GH13 (5): QQA42_05790 (TreS) [WIF43537.1]; QQA42_05795 [WIF43538.1]; QQA42_11425 (fragment) [WIF42470.1]; QQA42_03145 [WIF43120.1]; QQA42_08570 [WIF42013.1]
GH16 (1): QQA42_10760 [WIF42370.1]
GH18 (1): QQA42_05150 [WIF43427.1]
GH20 (1): QQA42_00330 [WIF42673.1]
GH25 (1): QQA42_08765 [WIF43824.1]
GH29 (2): QQA42_03225 [WIF43132.1]; QQA42_10820 [WIF42381.1]
GH31 (2): QQA42_12240 [WIF42602.1]; QQA42_07680 (fragment) [WIF41873.1]
GH33 (3): QQA42_03625 [WIF43194.1]; QQA42_03630 [WIF43195.1]; QQA42_08190 [WIF41956.1]
GH36 (1): QQA42_10765 [WIF42371.1]
GH38 (2): QQA42_00310 [WIF42669.1]; QQA42_07685 [WIF41874.1]
GH51 (1): QQA42_12110 (fragment) [WIF42578.1]
GH65 (1): QQA42_05765 [WIF43532.1]
GH77 (1): QQA42_08870 (MalQ) [WIF42051.1]
GH95 (1): QQA42_00465 (fragment) [WIF43933.1]
GH112 (1): QQA42_00425 (GnpA) [WIF42690.1]
GH123 (1): QQA42_10270 (fragment) [WIF43853.1]
GH125 (1): QQA42_00325 [WIF42672.1]
GH136 (1): QQA42_10260 [WIF42289.1]
GH154 (2): QQA42_01995 (fragment) [WIF42938.1]; QQA42_02000 (fragment) [WIF42939.1]
GH170 (1): QQA42_05935 (fragment) [WIF43563.1]
GH184 (1): QQA42_03335 [WIF43677.1]
GHnc (1): QQA42_08355 [WIF41975.1]
GT2 (3): QQA42_08945 [WIF42066.1]; QQA42_06345 [WIF41663.1]; QQA42_08920 [WIF42061.1]
GT4 (8): QQA42_00780 [WIF42744.1]; QQA42_03385 (GlgA) [WIF43157.1]; QQA42_00680 [WIF42726.1]; QQA42_00770 [WIF42742.1]; QQA42_03570 [WIF43184.1]; QQA42_00825 [WIF42752.1]; QQA42_09615 [WIF42180.1]; QQA42_09455 [WIF42156.1]
GT20 (1): QQA42_04985 [WIF43403.1]
GT28 (1): QQA42_04010 (MurG) [WIF43253.1]
GT35 (1): QQA42_00410 [WIF42688.1]
GT39 (1): QQA42_02765 [WIF43657.1]
GT51 (2): QQA42_11230 [WIF42439.1]; QQA42_00660 [WIF42723.1]
GT87 (1): QQA42_03610 (fragment) [WIF43687.1]
GT119 (2): QQA42_00970 [WIF42779.1]; QQA42_04005 (FtsW) [WIF43703.1]
GTnc (2): QQA42_00685 [WIF42727.1]; QQA42_00670 [WIF42724.1]
PL8 (1): QQA42_01990 [WIF42937.1]
CE4 (3): QQA42_11215 [WIF42436.1]; QQA42_11195 [WIF42432.1]; QQA42_01905 [WIF42920.1]
CE9 (1): QQA42_02545 [WIF43032.1]
CBM32 (1): QQA42_09600 [WIF43839.1]
CBM48+GH13 (2): QQA42_05800 (GlgX) [WIF43539.1]; QQA42_05780 (GlgB) [WIF43535.1]